L-arginine biosynthesis in Rotaria magnacalcarata

Class: Amino-acid biosynthesis. Proteins placed by automatic annotation (unreviewed entries).

Other members. Genes: OVN521_LOCUS17263 (A0A816WNI7)
